Pathway: Valine, leucine and isoleucine biosynthesis - Castellaniella ginsengisoli
KEGG pathway cgin00290
Organism: Castellaniella ginsengisoli (Prokaryotes > Bacteria > Betaproteobacteria > Castellaniella)
Derived from the reference map by orthology, which does not show that the pathway is active here.
Class: Metabolism > Amino acid metabolism

## Valine/isoleucine biosynthesis, pyruvate => valine / 2-oxobutanoate => isoleucine (module M00019, complete in this genome)
Step 1: Pyruvate => (S)-2-Acetolactate. (S)-2-Acetolactate + CO2 <=> 2 Pyruvate (R00226, EC 2.2.1.6). Catalysed by acetolactate synthase I/II/III large subunit: ilvB (ABRZ00_04985), ABRZ00_08015, ABRZ00_09260; acetolactate synthase I/III small subunit: ilvN (ABRZ00_09265).
Step 2: (S)-2-Acetolactate <=> 3-Hydroxy-3-methyl-2-oxobutanoic acid (R05071, EC 1.1.1.86). Catalysed by ketol-acid reductoisomerase: ilvC (ABRZ00_09270).
Step 3: 3-Hydroxy-3-methyl-2-oxobutanoic acid <=> (R)-2,3-Dihydroxy-3-methylbutanoate. (R)-2,3-Dihydroxy-3-methylbutanoate + NADP+ <=> 3-Hydroxy-3-methyl-2-oxobutanoic acid + NADPH + H+ (R04440, EC 1.1.1.86). Catalysed by ketol-acid reductoisomerase: ilvC.
- Alternative to steps 2-3: (S)-2-Acetolactate => (R)-2,3-Dihydroxy-3-methylbutanoate. (R)-2,3-Dihydroxy-3-methylbutanoate + NADP+ <=> (S)-2-Acetolactate + NADPH + H+ (R04439, EC 1.1.1.86). Catalysed by ketol-acid reductoisomerase: ilvC.
Step 4: (R)-2,3-Dihydroxy-3-methylbutanoate => 3-Methyl-2-oxobutanoic acid. (R)-2,3-Dihydroxy-3-methylbutanoate <=> 3-Methyl-2-oxobutanoic acid + H2O (R04441, EC 4.2.1.9). Catalysed by dihydroxy-acid dehydratase: ilvD (ABRZ00_03190), ilvD (ABRZ00_03220).
Step 5: 3-Methyl-2-oxobutanoic acid => L-Valine. L-Valine + 2-Oxoglutarate <=> 3-Methyl-2-oxobutanoic acid + L-Glutamate (R01214, EC 2.6.1.42). Catalysed by branched-chain amino acid aminotransferase: ABRZ00_09065.
Step 6: New starting compound: 2-Oxobutanoate => (S)-2-Aceto-2-hydroxybutanoate. Pyruvate + 2-Oxobutanoate <=> (S)-2-Aceto-2-hydroxybutanoate + CO2 (R08648, EC 2.2.1.6). Catalysed by acetolactate synthase I/II/III large subunit: ilvB, ABRZ00_08015, ABRZ00_09260; acetolactate synthase I/III small subunit: ilvN.
Step 7: (S)-2-Aceto-2-hydroxybutanoate <=> (R)-3-Hydroxy-3-methyl-2-oxopentanoate (R05069, EC 1.1.1.86). Catalysed by ketol-acid reductoisomerase: ilvC.
Step 8: (R)-3-Hydroxy-3-methyl-2-oxopentanoate <=> (R)-2,3-Dihydroxy-3-methylpentanoate. (R)-2,3-Dihydroxy-3-methylpentanoate + NADP+ <=> (R)-3-Hydroxy-3-methyl-2-oxopentanoate + NADPH + H+ (R05068, EC 1.1.1.86). Catalysed by ketol-acid reductoisomerase: ilvC.
Step 9: (R)-2,3-Dihydroxy-3-methylpentanoate => (S)-3-Methyl-2-oxopentanoic acid. (R)-2,3-Dihydroxy-3-methylpentanoate <=> (S)-3-Methyl-2-oxopentanoic acid + H2O (R05070, EC 4.2.1.9). Catalysed by dihydroxy-acid dehydratase: ilvD.
Step 10: (S)-3-Methyl-2-oxopentanoic acid => L-Isoleucine. L-Isoleucine + 2-Oxoglutarate <=> (S)-3-Methyl-2-oxopentanoic acid + L-Glutamate (R02199, EC 2.6.1.42). Catalysed by branched-chain amino acid aminotransferase: ABRZ00_09065.

## Leucine biosynthesis, 2-oxoisovalerate => 2-oxoisocaproate (module M00432, complete in this genome)
Step 1: 3-Methyl-2-oxobutanoic acid + Acetyl-CoA => alpha-Isopropylmalate. alpha-Isopropylmalate + CoA <=> Acetyl-CoA + 3-Methyl-2-oxobutanoic acid + H2O (R01213, EC 2.3.3.13). Catalysed by 2-isopropylmalate synthase: leuA (ABRZ00_04770).
Step 2: alpha-Isopropylmalate <=> (2R,3S)-3-Isopropylmalate. alpha-Isopropylmalate <=> 2-Isopropylmaleate + H2O (R03968, EC 4.2.1.33). Catalysed by 3-isopropylmalate/(R)-2-methylmalate dehydratase large subunit: leuC (ABRZ00_12525); 3-isopropylmalate/(R)-2-methylmalate dehydratase small subunit: leuD (ABRZ00_12520). Then: (2R,3S)-3-Isopropylmalate <=> 2-Isopropylmaleate + H2O (R04001, EC 4.2.1.33). Catalysed by 3-isopropylmalate/(R)-2-methylmalate dehydratase large subunit: leuC; 3-isopropylmalate/(R)-2-methylmalate dehydratase small subunit: leuD.
Step 3: (2R,3S)-3-Isopropylmalate => 4-Methyl-2-oxopentanoate. (2R,3S)-3-Isopropylmalate + NAD+ <=> (2S)-2-Isopropyl-3-oxosuccinate + NADH + H+ (R04426, EC 1.1.1.85). Catalysed by 3-isopropylmalate dehydrogenase: leuB (ABRZ00_12515). Then: 4-Methyl-2-oxopentanoate + CO2 <=> (2S)-2-Isopropyl-3-oxosuccinate (R01652). Non-enzymatic.

## Isoleucine biosynthesis, pyruvate => 2-oxobutanoate (module M00535, partly present)
Step 1: Pyruvate => (R)-2-Methylmalate. Reaction R07399. No gene is listed for this step.
Step 2: (R)-2-Methylmalate => 2-Methylmaleate. (R)-2-Methylmalate <=> 2-Methylmaleate + H2O (R03896, EC 4.2.1.35). Catalysed by 3-isopropylmalate/(R)-2-methylmalate dehydratase large subunit: leuC; 3-isopropylmalate/(R)-2-methylmalate dehydratase small subunit: leuD.
Step 3: 2-Methylmaleate => D-erythro-3-Methylmalate. 2-Methylmaleate + H2O <=> D-erythro-3-Methylmalate (R03898, EC 4.2.1.35). Catalysed by 3-isopropylmalate/(R)-2-methylmalate dehydratase large subunit: leuC; 3-isopropylmalate/(R)-2-methylmalate dehydratase small subunit: leuD.
Step 4: D-erythro-3-Methylmalate => 2-Oxobutanoate. 2-Oxobutanoate + CO2 + NADH + H+ <=> D-erythro-3-Methylmalate + NAD+ (R00994, EC 1.1.1.85). Catalysed by 3-isopropylmalate dehydrogenase: leuB.

## Further reactions
- L-Threonine => 2-Oxobutanoate. L-Threonine <=> 2-Oxobutanoate + Ammonia (R00996, EC 4.3.1.19). Catalysed by threonine dehydratase: ilvA (ABRZ00_03530).
- L-Leucine <=> 4-Methyl-2-oxopentanoate. L-Leucine + 2-Oxoglutarate <=> 4-Methyl-2-oxopentanoate + L-Glutamate (R01090, EC 2.6.1.42). Catalysed by branched-chain amino acid aminotransferase: ABRZ00_09065.

## Modules complete in this genome
- Valine/isoleucine biosynthesis, pyruvate => valine / 2-oxobutanoate => isoleucine (M00019)
- Isoleucine biosynthesis, threonine => 2-oxobutanoate => isoleucine (M00570)
- Leucine biosynthesis, 2-oxoisovalerate => 2-oxoisocaproate (M00432)
